# Solute transport > carrier-mediated transport > MFS superfamily > OCT family > organic cation transporter (OCT)

Organism: Daucus carota
Source: MapMan bin assignment (PLAZA 5.0)

Genes assigned to this bin (5):
- DCAR_014741
- DCAR_009662
- DCAR_027169
- DCAR_022513
- DCAR_009663

Identifier: 24.2.2.3.2
Parent bin: Solute transport > carrier-mediated transport > MFS superfamily > OCT family
